# One carbon pool by folate - Nitrospina watsonii
KEGG pathway nwt00670
Organism: Nitrospina watsonii (Prokaryotes > Bacteria > Nitrospinota > Nitrospina)
Projected from a reference pathway through KEGG orthologs, so not all of it need apply to this organism.
Class: Metabolism > Metabolism of cofactors and vitamins

## C1-unit interconversion, prokaryotes (module M00140, complete in this genome)
1. Tetrahydrofolate <=> 5,10-Methylenetetrahydrofolate. 5,10-Methylenetetrahydrofolate + Glycine + H2O <=> Tetrahydrofolate + L-Serine (R00945, EC 2.1.2.1). Catalysed by glycine hydroxymethyltransferase: glyA (NSPWAT_1501).
2. 5,10-Methylenetetrahydrofolate <=> 5,10-Methenyltetrahydrofolate. 5,10-Methylenetetrahydrofolate + NADP+ <=> 5,10-Methenyltetrahydrofolate + NADPH (R01220, EC 1.5.1.5). Catalysed by methylenetetrahydrofolate dehydrogenase (NADP+) / methenyltetrahydrofolate cyclohydrolase: folD (NSPWAT_0052).
3. 5,10-Methenyltetrahydrofolate <=> 10-Formyltetrahydrofolate. 5,10-Methenyltetrahydrofolate + H2O <=> 10-Formyltetrahydrofolate + H+ (R01655, EC 3.5.4.9). Catalysed by methylenetetrahydrofolate dehydrogenase (NADP+) / methenyltetrahydrofolate cyclohydrolase: folD.
4. 10-Formyltetrahydrofolate <=> Tetrahydrofolate. Tetrahydrofolate + Formate + ATP <=> ADP + Orthophosphate + 10-Formyltetrahydrofolate (R00943, EC 6.3.4.3). Catalysed by formate--tetrahydrofolate ligase: fhs (NSPWAT_1051).

## Further reactions
  Tetrahydrofolate <=> 5,10-Methylenetetrahydrofolate. [Protein]-S8-aminomethyldihydrolipoyllysine + Tetrahydrofolate <=> Dihydrolipoylprotein + 5,10-Methylenetetrahydrofolate + Ammonia (R04125, EC 2.1.2.10). Catalysed by glycine cleavage system T protein (aminomethyltransferase): gcvT (NSPWAT_0571).
  5,10-Methylenetetrahydrofolate => 5-Methyltetrahydrofolate. 5-Methyltetrahydrofolate + NAD+ <=> 5,10-Methylenetetrahydrofolate + NADH + H+ (R07168, EC 1.5.1.54). Catalysed by methylenetetrahydrofolate reductase (NADH): metF (NSPWAT_1542).
  5,10-Methenyltetrahydrofolate => Folinic acid. Folinic acid <=> 5,10-Methenyltetrahydrofolate + H2O (R02300, EC 2.1.2.10). Catalysed by glycine cleavage system T protein (aminomethyltransferase): gcvT.
  5,10-Methenyltetrahydrofolate => Tetrahydrofolate. 5'-Phosphoribosylglycinamide + 5,10-Methenyltetrahydrofolate + H2O <=> 5'-Phosphoribosyl-N-formylglycinamide + Tetrahydrofolate (R04326, EC 2.1.2.2). Catalysed by phosphoribosylglycinamide formyltransferase 1: purN (NSPWAT_1072).
  10-Formyltetrahydrofolate => Tetrahydrofolate. L-Methionyl-tRNA + 10-Formyltetrahydrofolate <=> Tetrahydrofolate + N-Formylmethionyl-tRNA (R03940, EC 2.1.2.9). Catalysed by methionyl-tRNA formyltransferase: fmt (NSPWAT_0307).
  10-Formyltetrahydrofolate <=> Tetrahydrofolate. 10-Formyltetrahydrofolate + 5'-Phosphoribosylglycinamide <=> Tetrahydrofolate + 5'-Phosphoribosyl-N-formylglycinamide (R04325, EC 2.1.2.2). Catalysed by phosphoribosylglycinamide formyltransferase 1: purN.
  10-Formyltetrahydrofolate <=> Tetrahydrofolate. 10-Formyltetrahydrofolate + 1-(5'-Phosphoribosyl)-5-amino-4-imidazolecarboxamide <=> Tetrahydrofolate + 1-(5'-Phosphoribosyl)-5-formamido-4-imidazolecarboxamide (R04560, EC 2.1.2.3). Catalysed by phosphoribosylaminoimidazolecarboxamide formyltransferase / IMP cyclohydrolase: purH (NSPWAT_0481).

## Modules complete in this genome
  C1-unit interconversion, prokaryotes (M00140)
  Glycine cleavage system (M00621)
